Predicted complex AMZ2-KCNV2-TMEM267
Organism: Homo sapiens
Complex Portal accession: CPX-22927

Components:
TMEM267 (Transmembrane protein 267, UniProt Q0VDI3)
AMZ2 (Archaemetzincin-2, UniProt Q86W34)
KCNV2 (Potassium voltage-gated channel subfamily V member 2, UniProt Q8TDN2)

hu.MAP: huMAP3_01579.1
Evidence: machine learning method evidence used in automatic assertion (ECO:0008004)